Arginine and proline metabolism in Saccharicrinis fermentans DSM 9555 JCM 21142
Subsystem of EMBL GEMs Saccharicrinis fermentans DSM 9555 JCM 21142, a genome-scale metabolic model of Saccharicrinis fermentans DSM 9555 JCM 21142. It holds 26 reactions and 23 genes.
The model file names no subsystems; reactions are grouped by the subsystem or pathway that their identifiers have in BiGG, VMH, KEGG or MetaCyc, so a group may be only a fragment of its pathway.

1. Acetylornithine deacetylase (ACODA), EC 3.5.1.16
   N2-Acetyl-L-ornithine + H2O => Acetate + Ornithine  (cytosol)
   Genes: WP_027472516.1

2. Ornithine carbamoyltransferase (OCBT), EC 2.1.3.3
   Carbamoyl phosphate + Ornithine <=> L-Citrulline + H+ + Phosphate  (cytosol)
   Genes: WP_027472514.1

3. Argininosuccinate synthase (ARGSS), EC 6.3.4.5
   L-Aspartate + ATP + L-Citrulline => AMP + N(omega)-(L-Arginino)succinate + H+ + Diphosphate  (cytosol)
   Genes: WP_027472507.1

4. Argininosuccinate lyase (ARGSL), EC 4.3.2.1
   N(omega)-(L-Arginino)succinate <=> L-Arginine + Fumarate  (cytosol)
   Genes: WP_027472517.1

5. Arginine decarboxylase (ARGDC), EC 4.1.1.19
   L-Arginine + H+ => Agmatine + CO2  (cytosol)
   Genes: WP_027470717.1

6. Agmatinase (AGMT), EC 3.5.3.11
   Agmatine + H2O => Putrescine + Urea  (cytosol)
   Genes: WP_027470716.1

7. Spermidine synthase (SPMS), EC 2.5.1.16
   S-Adenosylmethioninamine + Putrescine => 5-Methylthioadenosine + H+ + Spermidine  (cytosol)
   Genes: WP_027473659.1

8. Methylthioadenosine nucleosidase (MTAN), EC 3.2.2.9
   5-Methylthioadenosine + H2O => 5-Methylthio-D-ribose + Adenine  (cytosol)
   Genes: WP_027472741.1

9. Ornithine Decarboxylase (ORNDC), EC 4.1.1.17
   H+ + Ornithine => CO2 + Putrescine  (cytosol)

10. Ornithine transaminase (ORNTA), EC 2.6.1.13
   2-Oxoglutarate + Ornithine => L-Glutamate + L-Glutamate 5-semialdehyde  (cytosol)
   Genes: WP_027472509.1

11. L-glutamate 5-semialdehyde dehydratase (spontaneous) (G5SADs)
   L-Glutamate 5-semialdehyde => 1-Pyrroline-5-carboxylate + H+ + H2O  (cytosol)
   Genes: none (spontaneous)

12. 1-pyrroline-5-carboxylate dehydrogenase (P5CD), EC 1.5.1.12
   1-Pyrroline-5-carboxylate + 2 H2O + Nicotinamide adenine dinucleotide => L-Glutamate + H+ + Nicotinamide adenine dinucleotide - reduced  (cytosol)
   Genes: WP_027473622.1

13. N-acetylglutamate synthase (ACGS), EC 2.3.1.1
   Acetyl-CoA + L-Glutamate => N-Acetyl-L-glutamate + Coenzyme A + H+  (cytosol)

14. Acetylglutamate kinase (ACGK), EC 2.7.2.8
   N-Acetyl-L-glutamate + ATP => N-Acetyl-L-glutamyl 5-phosphate + ADP  (cytosol)
   Genes: WP_027472515.1

15. N-acetyl-g-glutamyl-phosphate reductase (AGPR), EC 1.2.1.38
   N-Acetyl-L-glutamate 5-semialdehyde + Nicotinamide adenine dinucleotide phosphate + Phosphate <=> N-Acetyl-L-glutamyl 5-phosphate + H+ + Nicotinamide adenine dinucleotide phosphate - reduced  (cytosol)
   Genes: WP_027472508.1

16. Acetylornithine transaminase (ACOTA), EC 2.6.1.11
   N2-Acetyl-L-ornithine + 2-Oxoglutarate <=> N-Acetyl-L-glutamate 5-semialdehyde + L-Glutamate  (cytosol)
   Genes: WP_027472509.1

17. N-acetylornithine deacetylase (NACODA)
   N-Acetyl-L-glutamate 5-semialdehyde + H2O => Acetate + L-Glutamate 5-semialdehyde  (cytosol)
   Genes: WP_027472516.1

18. Glutamate 5-kinase (GLU5K), EC 2.7.2.11
   ATP + L-Glutamate => ADP + L-Glutamate 5-phosphate  (cytosol)
   Genes: WP_027472512.1

19. Glutamate-5-semialdehyde dehydrogenase (G5SD), EC 1.2.1.41
   L-Glutamate 5-phosphate + H+ + Nicotinamide adenine dinucleotide phosphate - reduced => L-Glutamate 5-semialdehyde + Nicotinamide adenine dinucleotide phosphate + Phosphate  (cytosol)
   Genes: WP_027472513.1

20. Pyrroline-5-carboxylate reductase (P5CR), EC 1.5.1.2
   1-Pyrroline-5-carboxylate + 2 H+ + Nicotinamide adenine dinucleotide phosphate - reduced => Nicotinamide adenine dinucleotide phosphate + L-Proline  (cytosol)
   Genes: WP_027472511.1

21. Pyrroline-5-carboxylate reductase(nadh) (P5CRx), EC 1.5.99.8
   1-Pyrroline-5-carboxylate + 2 H+ + Nicotinamide adenine dinucleotide - reduced => Nicotinamide adenine dinucleotide + L-Proline  (cytosol)
   Genes: WP_027472511.1

22. Adenosylmethionine decarboxylase (ADMDC), EC 4.1.1.50
   S-Adenosyl-L-methionine + H+ => S-Adenosylmethioninamine + CO2  (cytosol)
   Genes: WP_044211731.1

23. Aminopeptidase (pro-gly) (AMPTASEPG)
   H2O + L-Prolinylglycine => Glycine + L-Proline  (cytosol)
   Genes: WP_027472269.1 or WP_027473724.1

24. Carbamoyl-phosphate synthase (glutamine-hydrolysing) (CBPS), EC 6.3.5.5
   2 ATP + L-Glutamine + H2O + Bicarbonate => 2 ADP + Carbamoyl phosphate + L-Glutamate + 2 H+ + Phosphate  (cytosol)
   Genes: WP_027472504.1 or (WP_027472504.1 and WP_027472520.1)

25. Succinate-semialdehyde dehydrogenase (NAD) (SSALx), EC 1.2.1.24
   H2O + Nicotinamide adenine dinucleotide + Succinic semialdehyde => 2 H+ + Nicotinamide adenine dinucleotide - reduced + Succinate  (cytosol)
   Genes: WP_027472558.1 or WP_027473850.1

26. Succinate-semialdehyde dehydrogenase (NADP) (SSALy), EC 1.2.1.79
   H2O + Nicotinamide adenine dinucleotide phosphate + Succinic semialdehyde => 2 H+ + Nicotinamide adenine dinucleotide phosphate - reduced + Succinate  (cytosol)
   Genes: WP_027470766.1 or WP_027472558.1 or WP_027473850.1